EMBL GEMs Altererythrobacter xiamenensis CGMCC 1 12494: genome-scale metabolic model of Altererythrobacter xiamenensis CGMCC 1 12494
Built automatically with CarveMe from the RefSeq genome (Machado et al. 2018, PMID 30192979).

The model has 1516 reactions, 1133 metabolites and 619 genes. Metabolites by compartment: cytosol 802, periplasm 186, extracellular space 145.
The model file names no subsystems; reactions are grouped by the subsystem or pathway that their identifiers have in BiGG, VMH, KEGG or MetaCyc, so a group may be only a fragment of its pathway.

Subsystems (reactions, genes):
- Exchange and demand reactions: 148, 0
- Cofactor and Prosthetic Group Biosynthesis: 128, 97
- Cell Envelope Biosynthesis: 111, 37
- Transport, Inner Membrane: 108, 27
- Glycerophospholipid metabolism: 101, 18
- Transport, Outer Membrane Porin: 72, 3
- Nucleotide Salvage Pathway: 69, 36
- Alternate Carbon Metabolism: 62, 42
- Membrane Lipid Metabolism: 53, 34
- Transport: 42, 20
- Inorganic Ion Transport and Metabolism: 35, 15
- Transport, extracellular: 34, 15
- Arginine and proline metabolism: 28, 24
- Murein Recycling: 27, 16
- PHAs Metabolism: 24, 3
- Transport, Outer Membrane: 22, 9
- Purine and Pyrimidine Biosynthesis: 22, 23
- Reactions with no subsystem: 22, 16
- Valine, leucine, and isoleucine metabolism: 20, 18
- Tyrosine, Tryptophan, and Phenylalanine Metabolism: 20, 21
- Oxidative Phosphorylation: 17, 22
- Glycolysis / Gluconeogenesis: 17, 17
- Lysine metabolism: 16, 9
- Methionine Metabolism: 16, 12
- Cysteine Metabolism: 13, 21
- Folate Metabolism: 13, 10
- Threonine and Lysine Metabolism: 13, 16
- Pentose phosphate pathway: 12, 12
- Aromatic Compounds Degradation, B Ketoadipate pathway: 11, 3
- Citric Acid Cycle: 11, 11
- Membrane Metabolism: 11, 1
- Histidine metabolism: 11, 12
- Murein Biosynthesis: 11, 7
- Amino acids and related molecules: 10, 7
- Pyruvate metabolism: 8, 7
- Alanine and Aspartate Metabolism: 8, 8
- Glycine and Serine Metabolism: 8, 8
- Anaplerotic Reactions: 7, 9
- Vitamins and Cofactor Biosynthesis: 6, 4
- Fatty acid activation: 6, 5
- Glutamate metabolism: 6, 6
- Lipids: 5, 4
- Carbohydrates and related molecules: 5, 4
- Methylglyoxal Metabolism: 5, 7
- NAD Metabolism: 5, 2
- Tyrosine metabolism: 4, 2
- Amino Acid Metabolism: 4, 5
- Redox Metabolism: 4, 4
- Nitrogen metabolism: 4, 2
- Valine, leucine and isoleucine degradation: 4, 4
- Central Metabolism: 4, 5
- Glycolysis: 3, 1
- Fatty Acid Degradation: 3, 7
- Butanoate metabolism: 3, 2
- Lysine biosynthesis: 3, 2
- Nucleotide Metabolism: 3, 3
- Nucleotides: 3, 3
- TCA cycle: 3, 3
- Glycerolipid metabolism: 3, 3
- Aromatic Compound degradation: 3, 1
- Polyprenyl Metabolism: 3, 2
- Fatty Acid Metabolism: 3, 0
- Fructose and mannose metabolism: 3, 1
- Glyoxylate Metabolism: 3, 1
- Glycine, serine, alanine, and threonine metabolism: 3, 3
- Nucleotides and nucleic acids: 3, 4
- Sulfur metabolism: 2, 3
- Glycine, serine and threonine metabolism: 2, 4
- Aromatic Compounds Degradation, Toluene Pathway: 2, 2
- Other Amino Acid Metabolism: 2, 2
- Membrane bioenergetics: 2, 1
- Folate biosynthesis: 2, 1
- Riboflavin metabolism: 2, 3
- Energy Metabolism: 2, 1
- Galactose metabolism: 2, 0
- Glutathione metabolism: 2, 3
- Biomass and maintenance functions: 2, 2
- Respiration: 2, 2
- Benzoate degradation: 1, 1
- Coenzymes and prosthetic groups: 1, 1
- Alternate Carbon and Nitrogen source, Amines and Polyamines Metabolism: 1, 1
- Purine metabolism: 1, 0
- Pyrimidine metabolism: 1, 1
- Respiratory chain: 1, 2
- One carbon pool by folate: 1, 0
- Putative Transporters: 1, 1
- Glyoxylate and dicarboxylate metabolism: 1, 1
- Terpenoid backbone biosynthesis: 1, 1
- Laminarine Metabolism: 1, 1
- Starch and sucrose metabolism: 1, 1
- Inositol phosphate metabolism: 1, 1
- 1 2 Propanediol Catabolism: 1, 1
- Inositol Metabolism: 1, 1
- Propanoate metabolism: 1, 0
- Other: 1, 0
- Secondary transporters: 1, 1
- Cofactor Metabolism: 1, 0
- Alanine, aspartate and glutamate metabolism: 1, 0
- Oxidoreduction of electron transfer metabolites: 1, 1
- SUC transport: 1, 0
- Cofactor and Prosthetic Group Metabolism: 1, 2
- Aminosugar metabolism: 1, 1

Biomass reaction Biomass reaction: 0.000215957 10-Formyltetrahydrofolate + 0.497466 L-Alanine + 0.000215957 S-Adenosyl-L-methionine + 0.286451 L-Arginine + 0.233442 L-Asparagine + 0.233442 L-Aspartate + 52.4155 ATP + 0.00504062 Calcium + 0.00504062 Chloride + 0.000557809 Coenzyme A + 9.68419e-05 Co2+ + 0.129292 CTP + 0.000686609 Cu2+ + 0.0886878 L-Cysteine + 0.0253397 DATP + 0.0261638 DCTP + 0.0261638 DGTP + 0.0253397 DTTP + 0.000215957 Flavin adenine dinucleotide oxidized + 0.00650293 Fe2+ + 0.00756142 Fe3+ + 0.254849 L-Glutamine + 0.254849 L-Glutamate + 0.59329 Glycine + 0.208303 GTP + 47.0666 H2O + 0.0917461 L-Histidine + 0.281354 L-Isoleucine + 0.189029 Potassium + 0.436303 L-Leucine + 0.332324 L-Lysine + 0.148832 L-Methionine + 0.00840103 Magnesium + 0.000215957 5,10-Methylenetetrahydrofolate + 0.000669178 Mn2+ + 9.68419e-05 Menaquinol 8 + 0.00177318 Nicotinamide adenine dinucleotide + 0.000432883 Nicotinamide adenine dinucleotide phosphate + 0.179414 L-Phenylalanine + 0.214074 L-Proline + 0.000215957 Pyridoxal 5'-phosphate + 0.000215957 Riboflavin + 0.208977 L-Serine + 0.004201 Sulfate + 0.000215957 5,6,7,8-Tetrahydrofolate + 0.000215957 Thiamine diphosphate + 0.245675 L-Threonine + 0.0550478 L-Tryptophan + 0.133541 L-Tyrosine + 0.0968419 Undecaprenyl-diphospho-N-acetylmuramoyl-(N-acetylglucosamine)-L-ala-D-glu-meso-2,6-diaminopimeloyl-D-ala-D-ala + 0.139553 UTP + 0.409798 L-Valine + 0.000330231 Zinc => 52.2462 ADP + 52.2462 H+ + 52.242 Phosphate + 0.749462 Diphosphate